One subsystem of AGORA2 Collinsella stercoris DSM 13279, a genome-scale metabolic model of Collinsella stercoris DSM 13279, version 2.01: 11 reactions and 10 genes.

1. adenylsuccinate lyase, EC 4.3.2.2
   N6-(1,2-Dicarboxyethyl)-AMP ⇌ AMP + Fumarate  (cytosol)
   Genes: 445975.6.peg.1548
   Rhea 16856; KEGG R01083; MetaNetX MNXR95493

2. adenylosuccinate lyase, EC 4.3.2.2
   (S)-2-[5-Amino-1-(5-phospho-D-ribosyl)imidazole-4-carboxamido]succinate ⇌ 5-Amino-1-(5-Phospho-D-ribosyl)imidazole-4-carboxamide + Fumarate  (cytosol)
   Genes: 445975.6.peg.1548
   MetaNetX MNXR95494

3. Phosphoribosylaminoimidazolecarboxamide Formyltransferase, EC 2.1.2.3
   10-Formyltetrahydrofolate + 5-Amino-1-(5-Phospho-D-ribosyl)imidazole-4-carboxamide ⇌ 5-Formamido-1-(5-phospho-D-ribosyl)imidazole-4-carboxamide + 5,6,7,8-Tetrahydrofolate  (cytosol)
   Genes: 445975.6.709_12.peg
   Rhea 22195; KEGG R04560; MetaNetX MNXR95639

4. IMP Cyclohydrolase, EC 2.1.2.3, 3.5.4.10
   Water + IMP ⇌ 5-Formamido-1-(5-phospho-D-ribosyl)imidazole-4-carboxamide  (cytosol)
   Genes: 445975.6.709_12.peg
   Rhea 18448; KEGG R01127; MetaNetX MNXR100783

5. Glutamine Phosphoribosyldiphosphate Amidotransferase, EC 2.4.2.14
   L-glutamine + Water + 5-Phospho-alpha-D-ribose 1-diphosphate → L-glutamate + Diphosphate + 5-Phospho-beta-D-ribosylamine  (cytosol)
   Genes: 445975.6.1657.peg
   Rhea 14908; KEGG R01072; MetaNetX MNXR100287

6. phosphoribosylglycinamide synthetase, EC 6.3.4.13
   ATP + Glycine + 5-Phospho-beta-D-ribosylamine → ADP + N1-(5-Phospho-D-ribosyl)glycinamide + proton + hydrogenphosphate  (cytosol)
   Genes: 445975.6.1648.peg
   MetaNetX MNXR69784

7. phosphoribosylglycinamide formyltransferase, irreversible, EC 2.1.2.2
   10-Formyltetrahydrofolate + N1-(5-Phospho-D-ribosyl)glycinamide → N2-Formyl-N1-(5-phospho-D-ribosyl)glycinamide + proton + 5,6,7,8-Tetrahydrofolate  (cytosol)
   Genes: 445975.6.1659_3.peg
   MetaNetX MNXR2551

8. Phosphoribosylformylglycinamidine Synthase, EC 6.3.5.3
   ATP + N2-Formyl-N1-(5-phospho-D-ribosyl)glycinamide + L-glutamine + Water → ADP + 2-(Formamido)-N1-(5-phospho-D-ribosyl)acetamidine + L-glutamate + proton + hydrogenphosphate  (cytosol)
   Genes: 445975.6.370_5_6.peg or 445975.6.370_5_6.peg
   MetaNetX MNXR103165

9. phosphoribosylaminoimidazole synthase, EC 6.3.3.1
   ATP + 2-(Formamido)-N1-(5-phospho-D-ribosyl)acetamidine → ADP + 5-amino-1-(5-phospho-D-ribosyl)imidazole + 2 proton + hydrogenphosphate  (cytosol)
   Genes: 445975.6.1658_8.peg
   MetaNetX MNXR103157

10. Phosphoribosylaminoimidazole carboxylase, EC 4.1.1.21
   5-amino-1-(5-phospho-D-ribosyl)imidazole + ATP + Bicarbonate → 5-amino-1-(5-phospho-D-ribosyl)imidazole-4-carboxylate + ADP + proton + hydrogenphosphate  (cytosol)
   Genes: 445975.6.1606_22.peg or 445975.6.1610_22.peg
   MetaNetX MNXR79878

11. phosphoribosylaminoimidazolesuccinocarboxamide synthase, EC 6.3.2.6
   5-amino-1-(5-phospho-D-ribosyl)imidazole-4-carboxylate + L-aspartate + ATP → (S)-2-[5-Amino-1-(5-phospho-D-ribosyl)imidazole-4-carboxamido]succinate + ADP + proton + hydrogenphosphate  (cytosol)
   Genes: 445975.6.1553_10.peg
   MetaNetX MNXR103158

Genes: 445975.6.peg.1548, 445975.6.709_12.peg, 445975.6.1606_22.peg, 445975.6.1610_22.peg, 445975.6.1659_3.peg, 445975.6.1657.peg, 445975.6.1648.peg, 445975.6.1658_8.peg, 445975.6.1553_10.peg, 445975.6.370_5_6.peg

Subsystem: Purine synthesis